Protein modification > phosphorylation > protein dual-specifity phosphatase families > MAP-kinase phosphatase
Brachypodium distachyon, MapMan bin assignment (PLAZA 5.0)

Identifier: 18.4.27.1
Parent bin: Protein modification > phosphorylation > protein dual-specifity phosphatase families

Genes assigned to this bin (6):
LOC100820947, LOC100821300, LOC100822747, LOC100837738, LOC100843241, LOC100845377
